Porphyrin metabolism - Spongiibacter taiwanensis
KEGG pathway staw00860
Organism: Spongiibacter taiwanensis (Prokaryotes > Bacteria > other Gammaproteobacteria > Spongiibacter)
Derived from the reference map by orthology, which does not show that the pathway is active here.
Only part of this genome's gene assignments is listed here.
Class: Metabolism > Metabolism of cofactors and vitamins

Porphyrins are a group of chemical compounds with the backbone ring structure consisting of four linked pyrrole units. Metal complexes of porphyrins, as well as those of corrinoids with the one-carbon shorter ring structure, play important biological roles. They include iron-containing heme, magnesium-containing chlorophyll, nickel-containing coenzyme F430 and cobalt-containing cobamide (such as vitamin B12 coenzyme) as shown in this map.

## Heme biosynthesis, plants and bacteria, glutamate => heme (module M00121, partly present)
1. L-Glutamate => L-Glutamyl-tRNA(Glu). tRNA(Glu) + L-Glutamate + ATP <=> L-Glutamyl-tRNA(Glu) + Diphosphate + AMP (R05578, EC 6.1.1.17). Catalysed by glutamyl-tRNA synthetase: gltX (NCG89_01970).
2. L-Glutamyl-tRNA(Glu) => (S)-4-Amino-5-oxopentanoate. L-Glutamyl-tRNA(Glu) + NADPH + H+ <=> (S)-4-Amino-5-oxopentanoate + tRNA(Glu) + NADP+ (R04109, EC 1.2.1.70). Catalysed by glutamyl-tRNA reductase: hemA (NCG89_06040).
3. (S)-4-Amino-5-oxopentanoate => 5-Aminolevulinate. 5-Aminolevulinate <=> (S)-4-Amino-5-oxopentanoate (R02272, EC 5.4.3.8). Catalysed by glutamate-1-semialdehyde 2,1-aminomutase: hemL (NCG89_07790).
4. 5-Aminolevulinate => Porphobilinogen. 2 5-Aminolevulinate <=> Porphobilinogen + 2 H2O (R00036, EC 4.2.1.24). Catalysed by porphobilinogen synthase: hemB (NCG89_07795).
5. Porphobilinogen => Hydroxymethylbilane. 4 Porphobilinogen + H2O <=> Hydroxymethylbilane + 4 Ammonia (R00084, EC 2.5.1.61). Catalysed by hydroxymethylbilane synthase: hemC (NCG89_08665).
6. Hydroxymethylbilane => Uroporphyrinogen III. Reaction R03165.
7. Uroporphyrinogen III => Coproporphyrinogen III. Uroporphyrinogen III <=> Coproporphyrinogen III + 4 CO2 (R03197, EC 4.1.1.37). Catalysed by uroporphyrinogen decarboxylase: hemE (NCG89_13175).
8. Coproporphyrinogen III => Protoporphyrinogen IX. Coproporphyrinogen III + Oxygen <=> Protoporphyrinogen IX + 2 CO2 + 2 H2O (R03220, EC 1.3.3.3). Catalysed by coproporphyrinogen III oxidase: hemF (NCG89_09655). Alternatively: Coproporphyrinogen III + 2 S-Adenosyl-L-methionine <=> Protoporphyrinogen IX + 2 CO2 + 2 L-Methionine + 2 5'-Deoxyadenosine (R06895, EC 1.3.98.3). Catalysed by oxygen-independent coproporphyrinogen III oxidase: hemN (NCG89_16045).
9. Protoporphyrinogen IX => Protoporphyrin. Protoporphyrinogen IX + 3 Acceptor <=> Protoporphyrin + 3 Reduced acceptor (R12605, EC 1.3.99.-). Catalysed by protoporphyrinogen IX oxidase: hemJ (NCG89_07780).
10. Protoporphyrin => Heme. Protoporphyrin + Fe2+ <=> Heme + 2 H+ (R00310, EC 4.98.1.1). Catalysed by protoporphyrin/coproporphyrin ferrochelatase: hemH (NCG89_02450).

## Cobalamin biosynthesis, cobyrinate a,c-diamide => cobalamin (module M00122, partly present)
1. Cob(II)yrinate a,c diamide => Adenosyl cobyrinate a,c diamide. 2 ATP + 2 Cob(II)yrinate a,c diamide + [Reduced NADPH---hemoprotein reductase] <=> 2 Triphosphate + 2 Adenosyl cobyrinate a,c diamide + [Oxidized NADPH---hemoprotein reductase] (R12184, EC 2.5.1.17). Catalysed by cob(I)alamin adenosyltransferase: NCG89_05560; cob(I)alamin adenosyltransferase: cobO (NCG89_05495).
2. Adenosyl cobyrinate a,c diamide => Adenosyl cobyrinate hexaamide. Adenosyl cobyrinate a,c diamide + 4 L-Glutamine + 4 ATP + 4 H2O <=> Adenosyl cobyrinate hexaamide + 4 L-Glutamate + 4 Orthophosphate + 4 ADP (R05225, EC 6.3.5.10). Catalysed by adenosylcobyric acid synthase: NCG89_05520.
3. Adenosyl cobyrinate hexaamide => Adenosyl cobinamide. ATP + Adenosyl cobyrinate hexaamide + (R)-1-Aminopropan-2-ol <=> ADP + Orthophosphate + Adenosyl cobinamide (R07302, EC 6.3.1.10). Catalysed by adenosylcobinamide-phosphate synthase: cbiB (NCG89_15530).
4. Adenosyl cobinamide => Adenosyl cobinamide phosphate. Adenosyl cobinamide + ATP <=> Adenosyl cobinamide phosphate + ADP (R05221, EC 2.7.1.156). Catalysed by adenosylcobinamide kinase / adenosylcobinamide-phosphate guanylyltransferase: cobU (NCG89_05555). Alternatively: Adenosyl cobinamide + GTP <=> Adenosyl cobinamide phosphate + GDP (R06558, EC 2.7.1.156). Catalysed by adenosylcobinamide kinase / adenosylcobinamide-phosphate guanylyltransferase: cobU.
  Alternative to steps 3-4: Adenosyl cobyrinate hexaamide => Adenosyl cobinamide phosphate. Adenosyl cobyrinate hexaamide + D-1-Aminopropan-2-ol O-phosphate + ATP <=> Adenosyl cobinamide phosphate + ADP + Orthophosphate (R06529, EC 6.3.1.10). Catalysed by adenosylcobinamide-phosphate synthase: cbiB.
5. Adenosyl cobinamide phosphate => Adenosine-GDP-cobinamide. Adenosyl cobinamide phosphate + GTP <=> Adenosine-GDP-cobinamide + Diphosphate (R05222, EC 2.7.7.62). Catalysed by adenosylcobinamide kinase / adenosylcobinamide-phosphate guanylyltransferase: cobU.
6. New starting compound: Dimethylbenzimidazole => N1-(5-Phospho-alpha-D-ribosyl)-5,6-dimethylbenzimidazole. Nicotinate D-ribonucleotide + Dimethylbenzimidazole <=> Nicotinate + N1-(5-Phospho-alpha-D-ribosyl)-5,6-dimethylbenzimidazole + H+ (R04148, EC 2.4.2.21). Catalysed by nicotinate-nucleotide--dimethylbenzimidazole phosphoribosyltransferase: cobT (NCG89_05550).
7. N1-(5-Phospho-alpha-D-ribosyl)-5,6-dimethylbenzimidazole => alpha-Ribazole. Reaction R04594.
8. Adenosine-GDP-cobinamide + alpha-Ribazole => Cobamide coenzyme. Cobamide coenzyme + GMP <=> Adenosine-GDP-cobinamide + alpha-Ribazole (R05223, EC 2.7.8.26). Catalysed by adenosylcobinamide-GDP ribazoletransferase: NCG89_10295.

## Siroheme biosynthesis, glutamyl-tRNA => siroheme (module M00846, partly present)
1. L-Glutamyl-tRNA(Glu) => (S)-4-Amino-5-oxopentanoate. Reaction R04109 (hemA), as in step 2 of module M00121.
2. (S)-4-Amino-5-oxopentanoate => 5-Aminolevulinate. Reaction R02272 (hemL), as in step 3 of module M00121.
3. 5-Aminolevulinate => Porphobilinogen. Reaction R00036 (hemB), as in step 4 of module M00121.
4. Porphobilinogen => Hydroxymethylbilane. Reaction R00084 (hemC), as in step 5 of module M00121.
5. Hydroxymethylbilane => Uroporphyrinogen III. Reaction R03165.
6. Uroporphyrinogen III => Precorrin 2. 2 S-Adenosyl-L-methionine + Uroporphyrinogen III <=> 2 S-Adenosyl-L-homocysteine + Precorrin 2 (R03194, EC 2.1.1.107). Catalysed by uroporphyrin-III C-methyltransferase / precorrin-2 dehydrogenase / sirohydrochlorin ferrochelatase: cysG (NCG89_01310).
7. Precorrin 2 => Sirohydrochlorin. Precorrin 2 + NAD+ <=> Sirohydrochlorin + NADH + H+ (R03947, EC 1.3.1.76). Catalysed by uroporphyrin-III C-methyltransferase / precorrin-2 dehydrogenase / sirohydrochlorin ferrochelatase: cysG.
8. Sirohydrochlorin => Siroheme. Siroheme + 2 H+ <=> Fe2+ + Sirohydrochlorin (R02864, EC 4.99.1.4). Catalysed by uroporphyrin-III C-methyltransferase / precorrin-2 dehydrogenase / sirohydrochlorin ferrochelatase: cysG.

## Further reactions
  Cobyrinate => Cob(II)yrinate a,c diamide. Cobyrinate + 2 L-Glutamine + 2 ATP + 2 H2O <=> Cob(II)yrinate a,c diamide + 2 L-Glutamate + 2 ADP + 2 Orthophosphate (R05815, EC 6.3.5.11). Catalysed by cobyrinic acid a,c-diamide synthase: NCG89_05000.
  Hydrogenobyrinate => Hydrogenobyrinate a,c diamide. Hydrogenobyrinate + 2 L-Glutamine + 2 ATP + 2 H2O <=> Hydrogenobyrinate a,c diamide + 2 Orthophosphate + 2 L-Glutamate + 2 ADP (R05224, EC 6.3.5.9). Catalysed by cobyrinic acid a,c-diamide synthase: NCG89_05000.
  Hydrogenobyrinate a,c diamide => Cob(II)yrinate a,c diamide. Hydrogenobyrinate a,c diamide + Cobalt ion + ATP + H2O <=> Cob(II)yrinate a,c diamide + Orthophosphate + ADP + H+ (R05227, EC 6.6.1.2). Catalysed by cobaltochelatase CobN: NCG89_05480.
  Coproporphyrin III => Fe-coproporphyrin III. Fe-coproporphyrin III + 2 H+ <=> Coproporphyrin III + Fe2+ (R11329, EC 4.99.1.9). Catalysed by protoporphyrin/coproporphyrin ferrochelatase: hemH.
  Cob(I)yrinate a,c diamide => Adenosyl cobyrinate a,c diamide. Cob(I)yrinate a,c diamide + ATP <=> Adenosyl cobyrinate a,c diamide + Triphosphate (R05220, EC 2.5.1.17). Catalysed by cob(I)alamin adenosyltransferase: NCG89_05560; cob(I)alamin adenosyltransferase: cobO.
  Uroporphyrinogen I => Coproporphyrinogen I. Uroporphyrinogen I <=> Coproporphyrinogen I + 4 CO2 (R04972, EC 4.1.1.37). Catalysed by uroporphyrinogen decarboxylase: hemE.
  Fe2+ => Fe3+. Oxygen + 4 Fe2+ + 4 H+ <=> 4 Fe3+ + 2 H2O (R00078, EC 1.16.3.1). Catalysed by bacterioferritin: bfr (NCG89_12625).
  Heme => Heme O. Heme + H2O + trans,trans-Farnesyl diphosphate <=> Heme O + Diphosphate (R07411, EC 2.5.1.141). Catalysed by heme o synthase: cyoE (NCG89_09510).
  Heme O => Heme A. Heme O + H2O + 2 Acceptor <=> Heme A + 2 Reduced acceptor (R07412, EC 1.17.99.9). Catalysed by heme a synthase: NCG89_09515.
  Cob(I)alamin => Cobamide coenzyme. ATP + Cob(I)alamin <=> Triphosphate + Cobamide coenzyme (R01492, EC 2.5.1.17). Catalysed by cob(I)alamin adenosyltransferase: NCG89_05560; cob(I)alamin adenosyltransferase: cobO.
  Cobinamide => Adenosyl cobinamide. ATP + Cobinamide <=> Triphosphate + Adenosyl cobinamide (R07268, EC 2.5.1.17). Catalysed by cob(I)alamin adenosyltransferase: NCG89_05560; cob(I)alamin adenosyltransferase: cobO.
